Organism: Salix purpurea
Source: PlantRegMap
Method: promoter scan with the factor's binding motif, no further support

Genes with the motif in their promoter (888):
SapurV1A.0001s1300, SapurV1A.0001s1310, SapurV1A.0001s1320, SapurV1A.0001s1550, SapurV1A.0001s2060, SapurV1A.0001s2920, SapurV1A.0002s0480, SapurV1A.0002s0920, SapurV1A.0003s0360, SapurV1A.0003s0510, SapurV1A.0003s0980, SapurV1A.0003s1010, SapurV1A.0004s0750, SapurV1A.0004s0760, SapurV1A.0004s1050, SapurV1A.0004s1220, SapurV1A.0005s0310, SapurV1A.0005s0440, SapurV1A.0005s0450, SapurV1A.0005s0460, SapurV1A.0005s0750, SapurV1A.0005s0930, SapurV1A.0005s1240, SapurV1A.0006s0200, SapurV1A.0006s0720,
SapurV1A.0006s1070, SapurV1A.0007s0890, SapurV1A.0008s0590, SapurV1A.0009s0070, SapurV1A.0009s0300, SapurV1A.0009s0310, SapurV1A.0010s0780, SapurV1A.0010s1120, SapurV1A.0010s1240, SapurV1A.0011s0290, SapurV1A.0011s0500, SapurV1A.0011s0550, SapurV1A.0011s0730, SapurV1A.0011s0780, SapurV1A.0012s0950, SapurV1A.0014s0160, SapurV1A.0014s0240, SapurV1A.0014s0290, SapurV1A.0014s0350, SapurV1A.0014s0850, SapurV1A.0014s0860, SapurV1A.0014s1270, SapurV1A.0015s0250, SapurV1A.0015s0420, SapurV1A.0016s0500,
SapurV1A.0016s0650, SapurV1A.0016s0830, SapurV1A.0016s0950, SapurV1A.0018s0620, SapurV1A.0018s0750, SapurV1A.0019s0270, SapurV1A.0019s0360, SapurV1A.0019s0420, SapurV1A.0019s0810, SapurV1A.0020s0430, SapurV1A.0020s0500, SapurV1A.0023s0090, SapurV1A.0023s0780, SapurV1A.0024s0350, SapurV1A.0024s0560, SapurV1A.0025s0170, SapurV1A.0026s0240, SapurV1A.0027s0300, SapurV1A.0027s0380, SapurV1A.0027s0430, SapurV1A.0027s0470, SapurV1A.0027s0690, SapurV1A.0029s0100, SapurV1A.0029s0700, SapurV1A.0034s0660,
SapurV1A.0035s0220, SapurV1A.0035s0850, SapurV1A.0036s0080, SapurV1A.0036s0450, SapurV1A.0036s0460, SapurV1A.0036s0530, SapurV1A.0036s0560, SapurV1A.0036s0840, SapurV1A.0036s0990, SapurV1A.0037s0030, SapurV1A.0037s0570, SapurV1A.0037s0600, SapurV1A.0038s0730, SapurV1A.0039s0070, SapurV1A.0040s0220, SapurV1A.0041s0160, SapurV1A.0041s0590, SapurV1A.0042s0080, SapurV1A.0042s0390, SapurV1A.0043s0310, SapurV1A.0044s0390, SapurV1A.0044s0700, SapurV1A.0045s0500, SapurV1A.0048s0560, SapurV1A.0048s0780,
SapurV1A.0049s0130, SapurV1A.0049s0290, SapurV1A.0050s0070, SapurV1A.0050s0110, SapurV1A.0050s0700, SapurV1A.0050s0730, SapurV1A.0051s0090, SapurV1A.0051s0250, SapurV1A.0051s0310, SapurV1A.0051s0320, SapurV1A.0051s0430, SapurV1A.0051s0520, SapurV1A.0052s0070, SapurV1A.0052s0150, SapurV1A.0052s0160, SapurV1A.0052s0540, SapurV1A.0052s0580, SapurV1A.0052s0720, SapurV1A.0052s0890, SapurV1A.0053s0030, SapurV1A.0053s0340, SapurV1A.0053s0620, SapurV1A.0054s0070, SapurV1A.0054s0180, SapurV1A.0054s0630,
SapurV1A.0055s0060, SapurV1A.0055s0240, SapurV1A.0055s0430, SapurV1A.0056s0040, SapurV1A.0056s0300, SapurV1A.0056s0550, SapurV1A.0057s0040, SapurV1A.0057s0240, SapurV1A.0057s0350, SapurV1A.0058s0270, SapurV1A.0059s0160, SapurV1A.0059s0760, SapurV1A.0060s0580, SapurV1A.0061s0490, SapurV1A.0061s0640, SapurV1A.0062s0200, SapurV1A.0063s0130, SapurV1A.0064s0250, SapurV1A.0064s0400, SapurV1A.0064s0440, SapurV1A.0065s0700, SapurV1A.0066s0410, SapurV1A.0067s0130, SapurV1A.0067s0550, SapurV1A.0068s0280,
SapurV1A.0068s0690, SapurV1A.0070s0040, SapurV1A.0070s0380, SapurV1A.0070s0610, SapurV1A.0070s0690, SapurV1A.0071s0010, SapurV1A.0072s0090, SapurV1A.0072s0190, SapurV1A.0073s0020, SapurV1A.0073s0200, SapurV1A.0074s0290, SapurV1A.0076s0270, SapurV1A.0077s0300, SapurV1A.0078s0020, SapurV1A.0078s0320, SapurV1A.0079s0180, SapurV1A.0079s0250, SapurV1A.0079s0520, SapurV1A.0080s0260, SapurV1A.0081s0030, SapurV1A.0081s0390, SapurV1A.0081s0560, SapurV1A.0081s0630, SapurV1A.0081s0690, SapurV1A.0081s0750,
SapurV1A.0084s0040, SapurV1A.0085s0240, SapurV1A.0085s0260, SapurV1A.0085s0300, SapurV1A.0085s0550, SapurV1A.0086s0500, SapurV1A.0087s0280, SapurV1A.0088s0070, SapurV1A.0088s0110, SapurV1A.0088s0320, SapurV1A.0088s0330, SapurV1A.0089s0010, SapurV1A.0089s0020, SapurV1A.0089s0190, SapurV1A.0090s0020, SapurV1A.0090s0040, SapurV1A.0092s0600, SapurV1A.0093s0470, SapurV1A.0093s0650, SapurV1A.0094s0220, SapurV1A.0094s0330, SapurV1A.0094s0340, SapurV1A.0095s0440, SapurV1A.0095s0630, SapurV1A.0096s0110,
SapurV1A.0097s0020, SapurV1A.0097s0240, SapurV1A.0102s0060, SapurV1A.0102s0430, SapurV1A.0106s0110, SapurV1A.0111s0250, SapurV1A.0111s0360, SapurV1A.0114s0350, SapurV1A.0115s0200, SapurV1A.0115s0480, SapurV1A.0116s0100, SapurV1A.0117s0080, SapurV1A.0118s0110, SapurV1A.0119s0320, SapurV1A.0122s0510, SapurV1A.0122s0590, SapurV1A.0124s0110, SapurV1A.0125s0050, SapurV1A.0127s0020, SapurV1A.0129s0450, SapurV1A.0130s0200, SapurV1A.0131s0020, SapurV1A.0132s0180, SapurV1A.0132s0340, SapurV1A.0135s0400,
SapurV1A.0135s0410, SapurV1A.0136s0050, SapurV1A.0136s0140, SapurV1A.0136s0200, SapurV1A.0137s0200, SapurV1A.0138s0010, SapurV1A.0139s0120, SapurV1A.0139s0430, SapurV1A.0142s0180, SapurV1A.0142s0450, SapurV1A.0143s0080, SapurV1A.0144s0170, SapurV1A.0145s0110, SapurV1A.0147s0090, SapurV1A.0147s0190, SapurV1A.0147s0310, SapurV1A.0147s0350, SapurV1A.0147s0490, SapurV1A.0149s0260, SapurV1A.0152s0050, SapurV1A.0152s0200, SapurV1A.0152s0280, SapurV1A.0153s0040, SapurV1A.0153s0210, SapurV1A.0153s0420,
SapurV1A.0154s0090, SapurV1A.0154s0100, SapurV1A.0156s0020, SapurV1A.0159s0300, SapurV1A.0159s0310, SapurV1A.0159s0330, SapurV1A.0160s0100, SapurV1A.0163s0060, SapurV1A.0163s0430, SapurV1A.0165s0040, SapurV1A.0165s0220, SapurV1A.0166s0370, SapurV1A.0167s0110, SapurV1A.0167s0260, SapurV1A.0168s0110, SapurV1A.0170s0100, SapurV1A.0171s0060, SapurV1A.0176s0110, SapurV1A.0176s0290, SapurV1A.0176s0340, SapurV1A.0179s0140, SapurV1A.0180s0290, SapurV1A.0180s0310, SapurV1A.0181s0210, SapurV1A.0184s0180,
SapurV1A.0185s0100, SapurV1A.0188s0040, SapurV1A.0189s0260, SapurV1A.0191s0050, SapurV1A.0191s0200, SapurV1A.0191s0210, SapurV1A.0193s0100, SapurV1A.0193s0120, SapurV1A.0193s0160, SapurV1A.0194s0090, SapurV1A.0197s0350, SapurV1A.0198s0050, SapurV1A.0199s0070, SapurV1A.0199s0310, SapurV1A.0199s0350, SapurV1A.0200s0090, SapurV1A.0201s0220, SapurV1A.0202s0020, SapurV1A.0202s0360, SapurV1A.0203s0020, SapurV1A.0205s0200, SapurV1A.0205s0310, SapurV1A.0205s0350, SapurV1A.0205s0390, SapurV1A.0206s0010,
SapurV1A.0206s0210, SapurV1A.0207s0080, SapurV1A.0207s0190, SapurV1A.0208s0010, SapurV1A.0213s0240, SapurV1A.0213s0360, SapurV1A.0214s0110, SapurV1A.0215s0180, SapurV1A.0215s0390, SapurV1A.0218s0070, SapurV1A.0219s0080, SapurV1A.0219s0410, SapurV1A.0222s0280, SapurV1A.0223s0060, SapurV1A.0223s0070, SapurV1A.0224s0040, SapurV1A.0225s0130, SapurV1A.0226s0150, SapurV1A.0229s0130, SapurV1A.0231s0330, SapurV1A.0231s0390, SapurV1A.0233s0300, SapurV1A.0234s0110, SapurV1A.0234s0180, SapurV1A.0236s0040,
SapurV1A.0237s0050, SapurV1A.0237s0300, SapurV1A.0239s0230, SapurV1A.0239s0320, SapurV1A.0241s0080, SapurV1A.0243s0370, SapurV1A.0244s0060, SapurV1A.0244s0150, SapurV1A.0244s0170, SapurV1A.0244s0210, SapurV1A.0245s0100, SapurV1A.0247s0050, SapurV1A.0248s0340, SapurV1A.0248s0410, SapurV1A.0250s0040, SapurV1A.0252s0020, SapurV1A.0253s0280, SapurV1A.0253s0290, SapurV1A.0256s0250, SapurV1A.0264s0290, SapurV1A.0266s0340, SapurV1A.0268s0280, SapurV1A.0271s0160, SapurV1A.0272s0010, SapurV1A.0273s0100,
SapurV1A.0275s0060, SapurV1A.0275s0150, SapurV1A.0275s0170, SapurV1A.0279s0090, SapurV1A.0279s0310, SapurV1A.0280s0080, SapurV1A.0280s0250, SapurV1A.0281s0090, SapurV1A.0282s0030, SapurV1A.0284s0090, SapurV1A.0287s0030, SapurV1A.0287s0250, SapurV1A.0289s0400, SapurV1A.0289s0410, SapurV1A.0290s0180, SapurV1A.0291s0040, SapurV1A.0291s0060, SapurV1A.0292s0120, SapurV1A.0294s0100, SapurV1A.0294s0140, SapurV1A.0294s0190, SapurV1A.0295s0300, SapurV1A.0298s0220, SapurV1A.0299s0240, SapurV1A.0302s0090,
SapurV1A.0303s0050, SapurV1A.0303s0110, SapurV1A.0306s0080, SapurV1A.0306s0170, SapurV1A.0306s0320, SapurV1A.0307s0040, SapurV1A.0307s0070, SapurV1A.0309s0080, SapurV1A.0310s0010, SapurV1A.0310s0150, SapurV1A.0311s0110, SapurV1A.0311s0240, SapurV1A.0315s0030, SapurV1A.0316s0210, SapurV1A.0319s0190, SapurV1A.0323s0180, SapurV1A.0325s0010, SapurV1A.0326s0230, SapurV1A.0326s0390, SapurV1A.0326s0410, SapurV1A.0327s0070, SapurV1A.0332s0230, SapurV1A.0339s0080, SapurV1A.0348s0020, SapurV1A.0351s0070,
SapurV1A.0354s0310, SapurV1A.0356s0160, SapurV1A.0356s0330, SapurV1A.0359s0280, SapurV1A.0362s0040, SapurV1A.0364s0080, SapurV1A.0364s0100, SapurV1A.0366s0020, SapurV1A.0368s0020, SapurV1A.0371s0230, SapurV1A.0372s0040, SapurV1A.0372s0080, SapurV1A.0373s0050, SapurV1A.0376s0100, SapurV1A.0376s0240, SapurV1A.0377s0120, SapurV1A.0378s0080, SapurV1A.0379s0350, SapurV1A.0380s0140, SapurV1A.0383s0040, SapurV1A.0386s0020, SapurV1A.0386s0270, SapurV1A.0394s0280, SapurV1A.0395s0180, SapurV1A.0396s0140,
SapurV1A.0398s0150, SapurV1A.0402s0010, SapurV1A.0402s0060, SapurV1A.0403s0050, SapurV1A.0404s0050, SapurV1A.0404s0200, SapurV1A.0404s0290, SapurV1A.0406s0050, SapurV1A.0415s0240, SapurV1A.0417s0250, SapurV1A.0417s0260, SapurV1A.0417s0280, SapurV1A.0418s0060, SapurV1A.0419s0120, SapurV1A.0419s0140, SapurV1A.0419s0240, SapurV1A.0420s0030, SapurV1A.0423s0070, SapurV1A.0423s0080, SapurV1A.0424s0040, SapurV1A.0424s0200, SapurV1A.0425s0080, SapurV1A.0425s0100, SapurV1A.0425s0110, SapurV1A.0427s0040,
SapurV1A.0430s0220, SapurV1A.0433s0200, SapurV1A.0433s0210, SapurV1A.0433s0220, SapurV1A.0436s0040, SapurV1A.0436s0060, SapurV1A.0436s0070, SapurV1A.0439s0060, SapurV1A.0439s0070, SapurV1A.0441s0010, SapurV1A.0444s0050, SapurV1A.0444s0110, SapurV1A.0445s0050, SapurV1A.0445s0200, SapurV1A.0446s0040, SapurV1A.0448s0050, SapurV1A.0448s0070, SapurV1A.0450s0130, SapurV1A.0450s0140, SapurV1A.0458s0060, SapurV1A.0465s0160, SapurV1A.0466s0090, SapurV1A.0477s0140, SapurV1A.0482s0070, SapurV1A.0485s0110,
SapurV1A.0490s0020, SapurV1A.0491s0160, SapurV1A.0493s0140, SapurV1A.0496s0020, SapurV1A.0498s0260, SapurV1A.0504s0140, SapurV1A.0508s0110, SapurV1A.0514s0140, SapurV1A.0521s0080, SapurV1A.0523s0010, SapurV1A.0523s0060, SapurV1A.0524s0120, SapurV1A.0524s0160, SapurV1A.0533s0030, SapurV1A.0533s0160, SapurV1A.0533s0170, SapurV1A.0537s0190, SapurV1A.0539s0110, SapurV1A.0542s0210, SapurV1A.0543s0090, SapurV1A.0545s0010, SapurV1A.0545s0030, SapurV1A.0550s0260, SapurV1A.0554s0120, SapurV1A.0554s0160,
SapurV1A.0557s0210, SapurV1A.0561s0170, SapurV1A.0561s0190, SapurV1A.0561s0200, SapurV1A.0561s0320, SapurV1A.0566s0200, SapurV1A.0568s0060, SapurV1A.0571s0090, SapurV1A.0574s0140, SapurV1A.0574s0150, SapurV1A.0577s0180, SapurV1A.0577s0190, SapurV1A.0581s0070, SapurV1A.0587s0140, SapurV1A.0588s0060, SapurV1A.0588s0170, SapurV1A.0589s0180, SapurV1A.0593s0170, SapurV1A.0594s0200, SapurV1A.0595s0050, SapurV1A.0599s0050, SapurV1A.0604s0190, SapurV1A.0607s0020, SapurV1A.0609s0110, SapurV1A.0609s0160,
SapurV1A.0611s0060, SapurV1A.0612s0080, SapurV1A.0615s0170, SapurV1A.0615s0210, SapurV1A.0618s0150, SapurV1A.0618s0170, SapurV1A.0622s0120, SapurV1A.0622s0140, SapurV1A.0622s0170, SapurV1A.0629s0160, SapurV1A.0629s0220, SapurV1A.0634s0110, SapurV1A.0636s0150, SapurV1A.0640s0120, SapurV1A.0642s0080, SapurV1A.0647s0180, SapurV1A.0648s0110, SapurV1A.0653s0030, SapurV1A.0654s0030, SapurV1A.0660s0110, SapurV1A.0661s0070, SapurV1A.0662s0110, SapurV1A.0662s0120, SapurV1A.0662s0130, SapurV1A.0664s0010,
SapurV1A.0667s0100, SapurV1A.0670s0050, SapurV1A.0676s0030, SapurV1A.0677s0170, SapurV1A.0681s0110, SapurV1A.0682s0010, SapurV1A.0682s0020, SapurV1A.0682s0040, SapurV1A.0682s0150, SapurV1A.0689s0060, SapurV1A.0694s0030, SapurV1A.0704s0040, SapurV1A.0706s0150, SapurV1A.0707s0010, SapurV1A.0709s0210, SapurV1A.0710s0120, SapurV1A.0721s0080, SapurV1A.0721s0090, SapurV1A.0725s0050, SapurV1A.0726s0030, SapurV1A.0727s0140, SapurV1A.0728s0180, SapurV1A.0729s0120, SapurV1A.0738s0010, SapurV1A.0738s0050,
SapurV1A.0738s0110, SapurV1A.0739s0070, SapurV1A.0739s0100, SapurV1A.0740s0100, SapurV1A.0748s0020, SapurV1A.0750s0140, SapurV1A.0752s0080, SapurV1A.0766s0180, SapurV1A.0770s0140, SapurV1A.0775s0060, SapurV1A.0775s0230, SapurV1A.0777s0050, SapurV1A.0781s0030, SapurV1A.0782s0080, SapurV1A.0782s0100, SapurV1A.0787s0170, SapurV1A.0792s0120, SapurV1A.0797s0080, SapurV1A.0798s0010, SapurV1A.0798s0180, SapurV1A.0800s0050, SapurV1A.0805s0020, SapurV1A.0805s0030, SapurV1A.0805s0050, SapurV1A.0806s0040,
SapurV1A.0807s0030, SapurV1A.0811s0080, SapurV1A.0812s0120, SapurV1A.0816s0060, SapurV1A.0817s0060, SapurV1A.0822s0050, SapurV1A.0823s0140, SapurV1A.0826s0010, SapurV1A.0831s0090, SapurV1A.0835s0150, SapurV1A.0836s0050, SapurV1A.0837s0010, SapurV1A.0845s0100, SapurV1A.0846s0190, SapurV1A.0862s0080, SapurV1A.0863s0070, SapurV1A.0868s0010, SapurV1A.0869s0130, SapurV1A.0870s0040, SapurV1A.0871s0070, SapurV1A.0876s0070, SapurV1A.0879s0040, SapurV1A.0880s0080, SapurV1A.0885s0080, SapurV1A.0888s0160,
SapurV1A.0896s0140, SapurV1A.0897s0020, SapurV1A.0901s0090, SapurV1A.0902s0040, SapurV1A.0909s0070, SapurV1A.0910s0030, SapurV1A.0910s0040, SapurV1A.0910s0070, SapurV1A.0913s0030, SapurV1A.0915s0070, SapurV1A.0919s0040, SapurV1A.0923s0080, SapurV1A.0925s0030, SapurV1A.0925s0080, SapurV1A.0933s0060, SapurV1A.0933s0160, SapurV1A.0945s0100, SapurV1A.0947s0070, SapurV1A.0948s0040, SapurV1A.0948s0050, SapurV1A.0953s0020, SapurV1A.0955s0010, SapurV1A.0956s0130, SapurV1A.0960s0010, SapurV1A.0962s0050,
SapurV1A.0964s0040, SapurV1A.0964s0080, SapurV1A.0964s0110, SapurV1A.0970s0030, SapurV1A.0975s0020, SapurV1A.0985s0170, SapurV1A.0993s0020, SapurV1A.0993s0090, SapurV1A.0997s0020, SapurV1A.1001s0060, SapurV1A.1005s0040, SapurV1A.1010s0030, SapurV1A.1010s0040, SapurV1A.1018s0140, SapurV1A.1022s0030, SapurV1A.1022s0100, SapurV1A.1024s0040, SapurV1A.1030s0100, SapurV1A.1034s0010, SapurV1A.1049s0050, SapurV1A.1055s0100, SapurV1A.1059s0090, SapurV1A.1062s0060, SapurV1A.1065s0030, SapurV1A.1068s0070,
SapurV1A.1068s0080, SapurV1A.1078s0150, SapurV1A.1082s0070, SapurV1A.1090s0060, SapurV1A.1092s0050, SapurV1A.1094s0010, SapurV1A.1094s0020, SapurV1A.1109s0010, SapurV1A.1111s0040, SapurV1A.1111s0060, SapurV1A.1112s0010, SapurV1A.1114s0050, SapurV1A.1117s0020, SapurV1A.1117s0040, SapurV1A.1124s0060, SapurV1A.1124s0130, SapurV1A.1124s0160, SapurV1A.1135s0080, SapurV1A.1137s0030, SapurV1A.1140s0040, SapurV1A.1158s0070, SapurV1A.1159s0060, SapurV1A.1164s0060, SapurV1A.1182s0100, SapurV1A.1186s0090,
SapurV1A.1188s0040, SapurV1A.1189s0060, SapurV1A.1195s0050, SapurV1A.1200s0090, SapurV1A.1202s0150, SapurV1A.1210s0010, SapurV1A.1212s0100, SapurV1A.1213s0060, SapurV1A.1225s0040, SapurV1A.1226s0080, SapurV1A.1233s0070, SapurV1A.1234s0030, SapurV1A.1234s0040, SapurV1A.1240s0010, SapurV1A.1240s0020, SapurV1A.1241s0020, SapurV1A.1241s0140, SapurV1A.1242s0050, SapurV1A.1257s0050, SapurV1A.1257s0070, SapurV1A.1265s0050, SapurV1A.1275s0020, SapurV1A.1303s0070, SapurV1A.1305s0010, SapurV1A.1305s0020,
SapurV1A.1305s0030, SapurV1A.1305s0060, SapurV1A.1305s0080, SapurV1A.1318s0010, SapurV1A.1318s0100, SapurV1A.1335s0010, SapurV1A.1349s0030, SapurV1A.1355s0030, SapurV1A.1356s0130, SapurV1A.1362s0050, SapurV1A.1368s0030, SapurV1A.1376s0060, SapurV1A.1407s0030, SapurV1A.1410s0010, SapurV1A.1413s0040, SapurV1A.1420s0050, SapurV1A.1431s0020, SapurV1A.1439s0010, SapurV1A.1444s0010, SapurV1A.1446s0070, SapurV1A.1446s0080, SapurV1A.1455s0050, SapurV1A.1456s0040, SapurV1A.1458s0050, SapurV1A.1461s0060,
SapurV1A.1468s0040, SapurV1A.1472s0030, SapurV1A.1472s0130, SapurV1A.1499s0040, SapurV1A.1501s0040, SapurV1A.1511s0010, SapurV1A.1511s0020, SapurV1A.1547s0030, SapurV1A.1551s0010, SapurV1A.1551s0020, SapurV1A.1551s0040, SapurV1A.1579s0050, SapurV1A.1599s0040, SapurV1A.1602s0010, SapurV1A.1606s0050, SapurV1A.1610s0070, SapurV1A.1610s0080, SapurV1A.1622s0080, SapurV1A.1632s0040, SapurV1A.1638s0010, SapurV1A.1640s0010, SapurV1A.1640s0080, SapurV1A.1652s0010, SapurV1A.1654s0010, SapurV1A.1670s0050,
SapurV1A.1671s0050, SapurV1A.1673s0010, SapurV1A.1683s0100, SapurV1A.1692s0010, SapurV1A.1701s0030, SapurV1A.1714s0020, SapurV1A.1719s0040, SapurV1A.1745s0030, SapurV1A.1747s0030, SapurV1A.1759s0040, SapurV1A.1761s0020, SapurV1A.1777s0020, SapurV1A.1787s0020, SapurV1A.1792s0010, SapurV1A.1801s0050, SapurV1A.1809s0070, SapurV1A.1810s0030, SapurV1A.1814s0040, SapurV1A.1827s0030, SapurV1A.1870s0070, SapurV1A.1891s0010, SapurV1A.1959s0010, SapurV1A.1960s0010, SapurV1A.1964s0010, SapurV1A.1971s0030,
SapurV1A.1982s0020, SapurV1A.1994s0030, SapurV1A.2025s0010, SapurV1A.2044s0030, SapurV1A.2057s0020, SapurV1A.2077s0030, SapurV1A.2121s0020, SapurV1A.2121s0030, SapurV1A.2137s0030, SapurV1A.2160s0020, SapurV1A.2187s0020, SapurV1A.2195s0020, SapurV1A.2206s0010, SapurV1A.2209s0010, SapurV1A.2209s0020, SapurV1A.2218s0020, SapurV1A.2282s0020, SapurV1A.2319s0020, SapurV1A.2319s0030, SapurV1A.2349s0030, SapurV1A.2391s0020, SapurV1A.2400s0010, SapurV1A.2443s0010, SapurV1A.2489s0010, SapurV1A.2523s0010,
SapurV1A.2539s0010, SapurV1A.2548s0020, SapurV1A.2611s0020, SapurV1A.2742s0010, SapurV1A.2745s0010, SapurV1A.2810s0040, SapurV1A.2823s0010, SapurV1A.2835s0020, SapurV1A.2883s0010, SapurV1A.2935s0020, SapurV1A.2988s0010, SapurV1A.3002s0010, SapurV1A.3029s0020, SapurV1A.3111s0010, SapurV1A.3115s0010, SapurV1A.3120s0010, SapurV1A.3122s0010, SapurV1A.3122s0020, SapurV1A.3134s0010, SapurV1A.3150s0010, SapurV1A.3151s0020, SapurV1A.3169s0010, SapurV1A.3184s0020, SapurV1A.3194s0010, SapurV1A.3207s0020,
SapurV1A.3209s0020, SapurV1A.3210s0030, SapurV1A.3270s0010, SapurV1A.3292s0010, SapurV1A.3315s0010, SapurV1A.3328s0020, SapurV1A.3384s0010, SapurV1A.3409s0030, SapurV1A.3489s0010, SapurV1A.3489s0020, SapurV1A.3571s0020, SapurV1A.3608s0010, SapurV1A.3612s0010, SapurV1A.3678s0010, SapurV1A.3737s0010, SapurV1A.3738s0010, SapurV1A.3847s0010, SapurV1A.3877s0020, SapurV1A.3891s0010, SapurV1A.3905s0010, SapurV1A.4105s0010, SapurV1A.4147s0010, SapurV1A.4162s0010, SapurV1A.4200s0010, SapurV1A.4300s0010,
SapurV1A.4381s0020, SapurV1A.4457s0010, SapurV1A.4675s0020, SapurV1A.4791s0010, SapurV1A.5023s0010, SapurV1A.5201s0010, SapurV1A.5528s0020, SapurV1A.5672s0010, SapurV1A.6466s0010, SapurV1A.6786s0010, SapurV1A.7624s0010, SapurV1A.7727s0010, SapurV1A.8294s0010

Regulon: SapurV1A.0391s0050 targets
